L-histidine biosynthesis in Novosphingobium marinum

Class: Amino-acid biosynthesis. Proteins placed by automatic annotation (unreviewed entries).

Sub-pathway: L-histidine from 5-phospho-alpha-D-ribose 1-diphosphate
Step 1 of 9: ATP phosphoribosyltransferase (EC 2.4.2.17). Genes: hisG (FHS75_000751, A0A7Z0BS26)
  1-(5-phospho-beta-D-ribosyl)-ATP + diphosphate = 5-phospho-alpha-D-ribose 1-diphosphate + ATP [RHEA:18473]
Step 2 of 9: phosphoribosyl-ATP diphosphatase (EC 3.6.1.31). Genes: hisE (FHS75_002324, A0A7Z0BW86)
  1-(5-phospho-beta-D-ribosyl)-ATP + H2O = 1-(5-phospho-beta-D-ribosyl)-5'-AMP + diphosphate + H(+) [RHEA:22828]
Step 3 of 9: phosphoribosyl-AMP cyclohydrolase (EC 3.5.4.19); phosphoribosyl-ATP diphosphatase (EC 3.6.1.31). Genes: hisI (FHS75_000503, A0A7Y9XW58)
  1-(5-phospho-beta-D-ribosyl)-5'-AMP + H2O = 1-(5-phospho-beta-D-ribosyl)-5-[(5-phospho-beta-D-ribosylamino)methylideneamino]imidazole-4-carboxamide [RHEA:20049]
  1-(5-phospho-beta-D-ribosyl)-ATP + H2O = 1-(5-phospho-beta-D-ribosyl)-5'-AMP + diphosphate + H(+) [RHEA:22828]
Step 4 of 9: 1-(5-phosphoribosyl)-5-[(5-phosphoribosylamino)methylideneamino]imidazole-4-carboxamide isomerase (EC 5.3.1.16). Genes: hisA (FHS75_002327, A0A7Y9XX11)
  1-(5-phospho-beta-D-ribosyl)-5-[(5-phospho-beta-D-ribosylamino)methylideneamino]imidazole-4-carboxamide = 5-[(5-phospho-1-deoxy-D-ribulos-1-ylimino)methylamino]-1-(5-phospho-beta-D-ribosyl)imidazole-4-carboxamide [RHEA:15469]
Step 5 of 9: imidazole glycerol-phosphate synthase (EC 4.3.2.10). Genes: hisF (FHS75_002326, A0A7Y9XWS8)
  5-[(5-phospho-1-deoxy-D-ribulos-1-ylimino)methylamino]-1-(5-phospho-beta-D-ribosyl)imidazole-4-carboxamide + L-glutamine = D-erythro-1-(imidazol-4-yl)glycerol 3-phosphate + 5-amino-1-(5-phospho-beta-D-ribosyl)imidazole-4-carboxamide + L-glutamate + H(+) [RHEA:24793]
Step 5 of 9: imidazole glycerol-phosphate synthase (EC 4.3.2.10); glutaminase (EC 3.5.1.2). Genes: hisH (FHS75_002328, A0A7Y9XWN8)
  5-[(5-phospho-1-deoxy-D-ribulos-1-ylimino)methylamino]-1-(5-phospho-beta-D-ribosyl)imidazole-4-carboxamide + L-glutamine = D-erythro-1-(imidazol-4-yl)glycerol 3-phosphate + 5-amino-1-(5-phospho-beta-D-ribosyl)imidazole-4-carboxamide + L-glutamate + H(+) [RHEA:24793]
  L-glutamine + H2O = L-glutamate + NH4(+) [RHEA:15889]
Step 6 of 9: imidazoleglycerol-phosphate dehydratase (EC 4.2.1.19). Genes: hisB (FHS75_002329, A0A7Y9XWS9)
  D-erythro-1-(imidazol-4-yl)glycerol 3-phosphate = 3-(imidazol-4-yl)-2-oxopropyl phosphate + H2O [RHEA:11040]
Step 7 of 9: histidinol-phosphate transaminase (EC 2.6.1.9). Genes: hisC (FHS75_001170, A0A7Z0BSE9)
  L-histidinol phosphate + 2-oxoglutarate = 3-(imidazol-4-yl)-2-oxopropyl phosphate + L-glutamate [RHEA:23744]
Step 9 of 9: histidinol dehydrogenase (EC 1.1.1.23). Genes: hisD (FHS75_000752, A0A7Z0BUR3)
  L-histidinol + 2 NAD(+) + H2O = L-histidine + 2 NADH + 3 H(+) [RHEA:20641]
